Organism: Polyporus arcularius HHB13444. Proteins placed by automatic annotation (unreviewed entries).

Sub-pathway: D-glucuronate from myo-inositol
Step 1 of 1: inositol oxygenase (EC 1.13.99.1). Genes: K466DRAFT_493725 (A0A5C3P8I6)
  myo-inositol + O2 = D-glucuronate + H2O + H(+) [RHEA:23696]

Pathway: myo-inositol degradation into D-glucuronate (polyol metabolism) in Polyporus arcularius HHB13444.
